AGORA2 Acetatifactor muris GP69: NAD metabolism
Organism: Acetatifactor muris GP69
11 reactions and 9 genes.

1. NAD Kinase (NADK), EC 2.7.1.23
   ATP + NAD+ → ADP + H+ + NADP+  (cytosol)
   Genes: BN2512_RS07830
   Rhea 18632; KEGG R00104; MetaNetX MNXR101882

2. NAD kinase (dTTP) (NADK2), EC 2.7.1.23
   dTTP + NAD+ → dTDP + H+ + NADP+  (cytosol)
   Genes: BN2512_RS07830
   MetaNetX MNXR94325

3. Purine-Nucleoside Phosphorylase (PNP), EC 2.4.2.-, 2.4.2.1
   phosphate + N-Ribosylnicotinamide ⇌ H+ + Nicotinamide + alpha-D-Ribose 1-phosphate  (cytosol)
   Genes: BN2512_RS25150
   KEGG R02294; MetaNetX MNXR103048

4. nicotinamidase (NNAM), EC 3.5.1.19
   H2O + Nicotinamide → Nicotinate + Ammonium  (cytosol)
   Genes: BN2512_RS15440 or BN2512_RS03920
   MetaNetX MNXR83458

5. NAPRTase (NAPRT), EC 2.4.2.11
   H+ + Nicotinate + 5-Phospho-alpha-D-ribose 1-diphosphate → Nicotinate D-ribonucleotide + Diphosphate  (cytosol)
   Genes: BN2512_RS13245
   MetaNetX MNXR101910

6. Nicotinate-Nucleotide Adenylyltransferase (NNATr), EC 2.7.7.1, 2.7.7.18
   ATP + H+ + Nicotinate D-ribonucleotide → Deamino-NAD+ + Diphosphate  (cytosol)
   Genes: BN2512_RS16890
   Rhea 22863; KEGG R03005; MetaNetX MNXR101978

7. NAD synthase (nh3) (NADS1), EC 6.3.1.5, 6.3.5.1
   ATP + Deamino-NAD+ + Ammonium → AMP + H+ + NAD+ + Diphosphate  (cytosol)
   Genes: BN2512_RS10625
   Rhea 21191; KEGG R00189; MetaNetX MNXR101897

8. NAD Synthase (Glutamine-Hydrolysing) (NADS2), EC 6.3.5.1
   ATP + Deamino-NAD+ + L-glutamine + H2O → AMP + L-glutamate + H+ + NAD+ + Diphosphate  (cytosol)
   Genes: BN2512_RS10625
   Rhea 24387; KEGG R00257; MetaNetX MNXR97678

9. Nicotinate-nucleotide dimethylbenzimidazole phosphoribosyltransferase (NNDMBRT), EC 2.4.2.21
   5,6-Dimethylbenzimidazole + Nicotinate D-ribonucleotide → N1-(5-Phospho-alpha-D-ribosyl)-5,6-dimethylbenzimidazole + H+ + Nicotinate  (cytosol)
   MetaNetX MNXR3837

10. nucleotide phosphatase (NP1_r), EC 2.4.2.1
   H+ + Nicotinate + alpha-D-Ribose 1-phosphate ⇌ Nicotinate D-ribonucleoside + phosphate  (cytosol)
   Genes: BN2512_RS25150
   MetaNetX MNXR3856

11. Nicotinate D-Ribonucleotide Phosphohydrolase (NT5C), EC 3.1.3.-, 3.1.3.5
   H2O + Nicotinate D-ribonucleotide → Nicotinate D-ribonucleoside + phosphate  (cytosol)
   Genes: BN2512_RS14930 or BN2512_RS04195
   Rhea 30938; KEGG R03346; MetaNetX MNXR102027

Genes: BN2512_RS07830, BN2512_RS10625, BN2512_RS13245, BN2512_RS15440, BN2512_RS03920, BN2512_RS16890, BN2512_RS25150, BN2512_RS14930, BN2512_RS04195